Entner-Doudoroff pathway in Marisediminitalea alba

Class: Carbohydrate metabolism. Proteins placed by automatic annotation (unreviewed entries).

Member: phosphogluconate dehydratase (EC 4.2.1.12). Genes: edd (C6Y40_06860, A0A2S9VCU4)
  6-phospho-D-gluconate = 2-dehydro-3-deoxy-6-phospho-D-gluconate + H2O [RHEA:17277]
